Organism: Erythranthe guttata

Inferred computationally, by protein orthology, from the curated rice pathway; names of forms and residue numbers follow that pathway's proteins.

Steps (the source gives no order; links and order are inferred where one step's product is used by another):

(1) GID1 binds GA4
Equation: GA4 [cytosol] + Homologues of GID1 (LOC_Os05g33730) [cytosol] -> GA-GID1 complex [nucleoplasm]
Where:
  GA4 = gibberellin A4
  Homologues of GID1 (LOC_Os05g33730) = any of Migut.D00244.1, Migut.N02128.1
  GA-GID1 complex = complex of GA4, Homologues of GID1 (LOC_Os05g33730)
Followed by: step 3, step 2

(2) Transport of GA-GID1 complex to nucleus
Equation: GA-GID1 complex -> GA-GID1 complex
Location: nucleoplasm
Followed by: step 3

(3) GA-GID1 complex binds SLR1/DELLA like
Equation: GA-GID1 complex + Homologues of SLR1 -> GID1-GA-DELLA complex
Location: nucleoplasm
Where:
  Homologues of SLR1 = any of Migut.H02266.1, Migut.L00250.1, Migut.D01232.1, Migut.K00894.1, Migut.E00445.1, Migut.H01666.1
  GID1-GA-DELLA complex = complex of GA-GID1 complex, Homologues of SLR1

(4) GID1-GA-DELLA/SLR1/GID2 polyubiquitination and degradation
Equation: GID1-GA-DELLA/SLR1/ GID2 [nucleoplasm] -> polyubquitination and proteosomal degradation of DELLA/SLR1
Where:
  GID1-GA-DELLA/SLR1/ GID2 = complex of GID1-GA-DELLA complex, Ghost homologue of GID 2 (LOC_Os02g36974)

(5) IDD-like-regulated transcription
Equation: IDD like -> IDD induced transcription
Location: nucleoplasm
Activated by: Homologues of SLR1
Where:
  IDD like = any of Homologues of IDD like (LOC_Os01g09850), Migut.D02202.1, Migut.D01203.1
  Homologues of IDD like (LOC_Os01g09850) = any of Migut.D00185.1, Migut.N00500.1, Migut.O00775.1, Migut.H00183.1, Migut.C00704.1

(6) JAZ induced repression of Jasmonic acid responsive transcription
Equation: Homologues of JAZ1 like (LOC_Os03g28940) [nucleoplasm] -> JAZ induced repression of Jasmonic acid responsive transcription
Where:
  Homologues of JAZ1 like (LOC_Os03g28940) = any of Migut.L01582.1, Migut.I01104.1, Migut.D00926.1

(7) PIF-like-regulated transcription
Equation: Migut.M00105.1 -> PIF regulated transcription
Location: nucleoplasm

(8) BZR/BES-regulated transcription
Equation: BZR/BES -> BZR regulated transcription
Location: nucleoplasm
Inhibitors (-): Homologues of SLR1
Where:
  BZR/BES = any of Homologues of BES like (LOC_Os07g39220), Migut.M00715.1
  Homologues of BES like (LOC_Os07g39220) = any of Migut.C00690.1, Migut.H00192.1, Migut.N00514.1

Participating genes (23): Migut.C00690.1, Migut.C00704.1, Migut.D00185.1, Migut.D00244.1, Migut.D00926.1, Migut.D01203.1, Migut.D01232.1, Migut.D02202.1, Migut.E00445.1, Migut.H00183.1, Migut.H00192.1, Migut.H01666.1, Migut.H02266.1, Migut.I01104.1, Migut.K00894.1, Migut.L00250.1, Migut.L01582.1, Migut.M00105.1, Migut.M00715.1, Migut.N00500.1, Migut.N00514.1, Migut.N02128.1, Migut.O00775.1

These steps make up the pathway: Gibberellin signaling
Plant Reactome R-MGU-5679411; GO: gibberellin mediated signaling pathway (GO:0010476)

Parent pathway: Hormone signaling, transport, and metabolism